Fatty acid activation in Salinarimonas rosea DSM 21201
Subsystem of EMBL GEMs Salinarimonas rosea DSM 21201, a genome-scale metabolic model of Salinarimonas rosea DSM 21201. It holds 3 reactions and 4 genes.
The model file names no subsystems; reactions are grouped by the subsystem or pathway that their identifiers have in BiGG, VMH, KEGG or MetaCyc, so a group may be only a fragment of its pathway.

- ATP + CoA + Hexadecanoate (n-C16:0) => AMP + Palmitoyl-CoA (n-C16:0CoA) + Diphosphate in the cytosol. Fatty acid  CoA ligase  hexadecanoate (EC 6.2.1.3), encoded by WP_029029468.1 or WP_084327312.1 or WP_084327475.1 or WP_084327601.1.
- ATP + CoA + Hexadecenoate (n-C16:1) => AMP + Hexadecenoyl-CoA (n-C16:1CoA) + Diphosphate in the cytosol. Fatty acid  CoA ligase  hexadecenoate, encoded by WP_029029468.1 or WP_084327312.1 or WP_084327475.1.
- ATP + CoA + Octadecenoate (n-C18:1) => AMP + Octadecenoyl-CoA (n-C18:1CoA) + Diphosphate in the cytosol. Fatty acid  CoA ligase  octadecenoate, encoded by WP_029029468.1 or WP_084327312.1 or WP_084327475.1.